CDP-diacylglycerol biosynthesis in Pleomorphomonas carboxyditropha

Class: Phospholipid metabolism. Proteins placed by automatic annotation (unreviewed entries).

Sub-pathway: CDP-diacylglycerol from sn-glycerol 3-phosphate
Step 3 of 3: phosphatidate cytidylyltransferase (EC 2.7.7.41). Genes: CJ014_09425 (A0A2G9WXT7)
  a 1,2-diacyl-sn-glycero-3-phosphate + CTP + H(+) = a CDP-1,2-diacyl-sn-glycerol + diphosphate [RHEA:16229]
